Protein biosynthesis > translation initiation > Pre-Initiation Complex (PIC) module > eIF2 Met-tRNA binding factor activity > eIF2 Met-tRNA binding factor complex > component eIF2-beta
Populus trichocarpa, MapMan bin assignment (PLAZA 5.0)

Identifier: 17.4.1.2.1.2
Parent bin: Protein biosynthesis > translation initiation > Pre-Initiation Complex (PIC) module > eIF2 Met-tRNA binding factor activity > eIF2 Met-tRNA binding factor complex

Genes assigned to this bin (2):
- LOC18108950 (eukaryotic translation initiation factor 2 subunit beta)
- LOC7465185 (eukaryotic translation initiation factor 2 subunit beta)
